Organism: Altererythrobacter epoxidivorans. Proteins placed by automatic annotation (unreviewed entries).

Member: glycerol-3-phosphate dehydrogenase [NAD(P)(+)] (EC 1.1.1.94); glycerol-3-phosphate dehydrogenase (NAD(+)) (EC 1.1.1.8). Genes: gpsA (AMC99_00814, A0A0M4LTK7)
  sn-glycerol 3-phosphate + NAD(+) = dihydroxyacetone phosphate + NADH + H(+) [RHEA:11092]
  sn-glycerol 3-phosphate + NADP(+) = dihydroxyacetone phosphate + NADPH + H(+) [RHEA:11096]

Pathway: glycerophospholipid metabolism (membrane lipid metabolism) in Altererythrobacter epoxidivorans.
